Organism: Phocaeicola massiliensis B84634 = Timone 84634 = DSM 17679 = JCM 13223. Proteins placed by automatic annotation (unreviewed entries).

Other members. Genes: lspA (HMPREF1534_01283, U6RIB0), lspA (HMPREF1534_00945, U6RJR8)

Pathway: lipoprotein biosynthesis (signal peptide cleavage) (protein modification) in Phocaeicola massiliensis B84634 = Timone 84634 = DSM 17679 = JCM 13223.
